Acetyl-CoA biosynthesis in Baudoinia panamericana UAMH 10762

Class: Metabolic intermediate biosynthesis. Proteins placed by automatic annotation (unreviewed entries).

Sub-pathway: acetyl-CoA from acetate
Step 1 of 2: acetate kinase (EC 2.7.2.1). Genes: BAUCODRAFT_395457 (M2NIJ1)
  acetate + ATP = acetyl phosphate + ADP [RHEA:11352]
